Cellular respiration > glycolysis > cytosolic glycolysis > glyceraldehyde 3-phosphate dehydrogenase activities > NADP-dependent glyceraldehyde 3-phosphate dehydrogenase
Physcomitrium patens, MapMan bin assignment (PLAZA 5.0)

Identifier: 2.1.1.4.2
Parent bin: Cellular respiration > glycolysis > cytosolic glycolysis > glyceraldehyde 3-phosphate dehydrogenase activities

Genes assigned to this bin (6):
LOC112272971, LOC112276475, LOC112276689, Pp3c17_250, Pp3c23_8060, Pp3c23_8061
